Organism: Bordetella genomosp. 7. Proteins placed by automatic annotation (unreviewed entries).

Member: molybdopterin synthase (EC 2.8.1.12). Genes: CAL19_13910 (A0A261QZC9)
  2 [molybdopterin-synthase sulfur-carrier protein]-C-terminal-Gly-aminoethanethioate + cyclic pyranopterin phosphate + H2O = molybdopterin + 2 [molybdopterin-synthase sulfur-carrier protein]-C-terminal Gly-Gly + 2 H(+) [RHEA:26333]
Member: molybdopterin adenylyltransferase (EC 2.7.7.75). Genes: CAL19_13570 (A0A261R117)
  molybdopterin + ATP + H(+) = adenylyl-molybdopterin + diphosphate [RHEA:31331]
Member: molybdopterin molybdotransferase (EC 2.10.1.1). Genes: CAL19_17120 (A0A261QUG5), CAL19_13920 (A0A261QZV7)
  adenylyl-molybdopterin + molybdate = Mo-molybdopterin + AMP + H(+) [RHEA:35047]
Member: GTP 3',8-cyclase (EC 4.1.99.22). Genes: moaA (CAL19_18600, A0A261QWD5), moaA (CAL19_13925, A0A261QZY5)
  GTP + AH2 + S-adenosyl-L-methionine = (8S)-3',8-cyclo-7,8-dihydroguanosine 5'-triphosphate + 5'-deoxyadenosine + L-methionine + A + H(+) [RHEA:49576]
Member: cyclic pyranopterin monophosphate synthase (EC 4.6.1.17). Genes: moaC (CAL19_13900, A0A261QZJ7)
  (8S)-3',8-cyclo-7,8-dihydroguanosine 5'-triphosphate = cyclic pyranopterin phosphate + diphosphate [RHEA:49580]
Other members. Genes: CAL19_13915 (A0A261QZF1), CAL19_13905 (A0A261R080)

Pathway: molybdopterin biosynthesis (cofactor biosynthesis) in Bordetella genomosp. 7.
